# Solute transport > carrier-mediated transport > choline transporter (CHER/CTL1)

Organism: Citrus clementina
Source: MapMan bin assignment (PLAZA 5.0)

Genes assigned to this bin (1):
- LOC18053666 (choline transporter protein 1)

Identifier: 24.2.25
Parent bin: Solute transport > carrier-mediated transport
